Organism: Equus caballus

Receptors in cell-cell communication lists:
- CD1D: listed by ConnectomeDB2025; inferred from the human pair; PMID 24104458
- CD209: listed by ConnectomeDB2025; inferred from the human pair; PMID 16246332, 16282604
- CD8A: listed by ConnectomeDB2025; inferred from the human pair; PMID 24104458
- HAVCR2: listed by ConnectomeDB2025; inferred from the human pair; PMID 26982724
- [this ligand]: listed by ConnectomeDB2025; inferred from the human pair; PMID 11520797, 15905509

Ligand: LOC100065387